Carbohydrate metabolism > oligosaccharide metabolism > raffinose alpha-galactosidase
Beta vulgaris, MapMan bin assignment (PLAZA 5.0)

Identifier: 3.4.4
Parent bin: Carbohydrate metabolism > oligosaccharide metabolism

Genes assigned to this bin (1):
- EL10Ac3g07070
